Fatty acid biosynthesis in Salmonella enterica subsp. enterica serovar Typhimurium str. SL1344

Class: Lipid metabolism. Proteins placed by automatic annotation (unreviewed entries).

Member: enoyl-[acyl-carrier-protein] reductase (NADH) (EC 1.3.1.9). Genes: fabI (SL1344_1631, A0A0H3NDE2)
  a 2,3-saturated acyl-[ACP] + NAD(+) = a (2E)-enoyl-[ACP] + NADH + H(+) [RHEA:10240]
Member: beta-ketoacyl-[acyl-carrier-protein] synthase III (EC 2.3.1.180). Genes: fabH (SL1344_1130, A0A0H3NA94)
  malonyl-[ACP] + acetyl-CoA + H(+) = 3-oxobutanoyl-[ACP] + CO2 + CoA [RHEA:12080]
Member: 3-hydroxyacyl-[acyl-carrier-protein] dehydratase (EC 4.2.1.59); trans-2-decenoyl-[acyl-carrier-protein] isomerase (EC 5.3.3.14). Genes: fabA (SL1344_1007, A0A0H3NAD6)
  a (3R)-hydroxyacyl-[ACP] = a (2E)-enoyl-[ACP] + H2O [RHEA:13097]
  (3R)-hydroxydecanoyl-[ACP] = (2E)-decenoyl-[ACP] + H2O [RHEA:41860]
  (2E)-decenoyl-[ACP] = (3Z)-decenoyl-[ACP] [RHEA:23568]
Member: 3-oxoacyl-[acyl-carrier-protein] reductase (EC 1.1.1.100). Genes: fabG (SL1344_1132, A0A0H3NAN4)
  a (3R)-hydroxyacyl-[ACP] + NADP(+) = a 3-oxoacyl-[ACP] + NADPH + H(+) [RHEA:17397]
Member: beta-ketoacyl-[acyl-carrier-protein] synthase I (EC 2.3.1.41). Genes: fabB (SL1344_2347, A0A0H3NJU7)
  a fatty acyl-[ACP] + malonyl-[ACP] + H(+) = a 3-oxoacyl-[ACP] + holo-[ACP] + CO2 [RHEA:22836]
  (3Z)-decenoyl-[ACP] + malonyl-[ACP] + H(+) = 3-oxo-(5Z)-dodecenoyl-[ACP] + holo-[ACP] + CO2 [RHEA:54940]
Member: beta-ketoacyl-[acyl-carrier-protein] synthase I (EC 2.3.1.41); beta-ketoacyl-[acyl-carrier-protein] synthase II (EC 2.3.1.179). Genes: fabF (SL1344_1134, A0A0H3NC50)
  a fatty acyl-[ACP] + malonyl-[ACP] + H(+) = a 3-oxoacyl-[ACP] + holo-[ACP] + CO2 [RHEA:22836]
  (9Z)-hexadecenoyl-[ACP] + malonyl-[ACP] + H(+) = 3-oxo-(11Z)-octadecenoyl-[ACP] + holo-[ACP] + CO2 [RHEA:55040]
Member: [acyl-carrier-protein] S-malonyltransferase (EC 2.3.1.39). Genes: fabD (SL1344_1131, A0A0H3NFL8)
  holo-[ACP] + malonyl-CoA = malonyl-[ACP] + CoA [RHEA:41792]
Member: oxaloacetate decarboxylase (Na(+) extruding) (EC 7.2.4.2). Genes: accB (SL1344_3352, A0A0H3NMC0)
  oxaloacetate + 2 Na(+)(in) + H(+) = pyruvate + 2 Na(+)(out) + CO2 [RHEA:57724]
Other members. Genes: acpP (SL1344_1133, A0A0H3NK91)
